# Amino acid metabolism > glutamate group amino acid biosynthesis > glutamate-derived amino acids > gamma-aminobutyrate (GABA)

Organism: Beta vulgaris subsp. vulgaris
Source: MapMan bin assignment (MapMan store resource 534)

Amino acid metabolism > glutamate group amino acid biosynthesis > glutamate-derived amino acids > gamma-aminobutyrate (GABA) > glutamate decarboxylase (GAD) (6):
- bv6_131780_uxzh
- bv9_214920_cyaf
- bv8_188810_szic
- bv1_023250_tmsm
- bv6_131740_cpod
- bv6_131770_ahiq

Amino acid metabolism > glutamate group amino acid biosynthesis > glutamate-derived amino acids > gamma-aminobutyrate (GABA) > GABA transporter (GAT) (3):
- bv9_210940_fiqc
- bv5_099200_zpij
- bv9_210920_jfqt

Identifier: 4.1.1.3
Parent bin: Amino acid metabolism > glutamate group amino acid biosynthesis > glutamate-derived amino acids
Child terms with annotated genes: Amino acid metabolism > glutamate group amino acid biosynthesis > glutamate-derived amino acids > gamma-aminobutyrate (GABA) > glutamate decarboxylase (GAD) (6); Amino acid metabolism > glutamate group amino acid biosynthesis > glutamate-derived amino acids > gamma-aminobutyrate (GABA) > GABA transporter (GAT) (3)
